Nucleotide salvage pathway in Lactobacillus salivarius ERR2221323
Subsystem of AGORA2 Lactobacillus salivarius ERR2221323, a genome-scale metabolic model of Lactobacillus salivarius ERR2221323, version 2.01. It holds 4 reactions and 4 genes.
Reactions are grouped by the subsystem they have in other AGORA2 strains.

1. Adenine Phosphoribosyltransferase, EC 2.4.2.7, 2.4.2.8
   Adenine + 5-Phospho-alpha-D-ribose 1-diphosphate → AMP + Diphosphate  (cytoplasm)
   Genes: ERR2221323.contigs.RAST.CDS.1540

2. Guanine Phosphoribosyltransferase, EC 2.4.2.22, 2.4.2.7, 2.4.2.8
   Guanine + 5-Phospho-alpha-D-ribose 1-diphosphate → GMP + Diphosphate  (cytoplasm)
   Genes: ERR2221323.contigs.RAST.CDS.1141

3. Hypoxanthine Phosphoribosyltransferase (Hypoxanthine), EC 2.4.2.8
   Hypoxanthine + 5-Phospho-alpha-D-ribose 1-diphosphate → IMP + Diphosphate  (cytoplasm)
   Genes: ERR2221323.contigs.RAST.CDS.1141

4. uracil phosphoribosyltransferase, EC 2.4.2.9
   5-Phospho-alpha-D-ribose 1-diphosphate + uracil → Diphosphate + UMP  (cytoplasm)
   Genes: (ERR2221323.contigs.RAST.CDS.1855 or ERR2221323.contigs.RAST.CDS.1173) and ERR2221323.contigs.RAST.CDS.1855

Genes: ERR2221323.contigs.RAST.CDS.1540, ERR2221323.contigs.RAST.CDS.1141, ERR2221323.contigs.RAST.CDS.1855, ERR2221323.contigs.RAST.CDS.1173